Protein biosynthesis > organelle machinery > translation elongation > elongation factor (EF-Tu)
Digitaria exilis, MapMan bin assignment (PLAZA 5.0)

Identifier: 17.7.4.1
Parent bin: Protein biosynthesis > organelle machinery > translation elongation

Genes assigned to this bin (5):
Dexi1B01G0017870 Dexi9A01G0001010 Dexi9B01G0000910 DexiUA01G0022790 DexiUA01G0022830
